Ethylbenzene degradation - Achromobacter seleniivolatilans
KEGG pathway asel00642
Organism: Achromobacter seleniivolatilans (Prokaryotes > Bacteria > Betaproteobacteria > Achromobacter)
The steps and any description are KEGG's general ones. This genome's genes are matched to them by orthology.
Class: Metabolism > Xenobiotics biodegradation and metabolism

## Reactions
- Ethylbenzene => Styrene. Ethylbenzene <=> Styrene + 2 H+ (R05424, EC 1.14.12.12). Catalysed by naphthalene 1,2-dioxygenase ferredoxin component: RAS12_17395.
- Ethylbenzene => (S)-1-Phenylethanol. Ethylbenzene + Oxygen + NADH + H+ <=> (S)-1-Phenylethanol + NAD+ + H2O (R05425, EC 1.14.12.12). Catalysed by naphthalene 1,2-dioxygenase ferredoxin component: RAS12_17395.
- Acetophenone => 2-Hydroxyacetophenone. 2 Acetophenone + Oxygen <=> 2 2-Hydroxyacetophenone (R05427, EC 1.14.12.12). Catalysed by naphthalene 1,2-dioxygenase ferredoxin component: RAS12_17395.
- Benzoylacetyl-CoA => Acetyl-CoA + Benzoyl-CoA. Benzoylacetyl-CoA + CoA <=> Benzoyl-CoA + Acetyl-CoA (R05506, EC 2.3.1.16). Catalysed by acetyl-CoA acyltransferase: RAS12_01160, RAS12_03430, RAS12_04705, RAS12_24545.
- (S)-1-Phenylethanol => Acetophenone. (S)-1-Phenylethanol + Oxygen + NADH + H+ <=> Acetophenone + NAD+ + 2 H2O (R05426, EC 1.14.12.12). Catalysed by naphthalene 1,2-dioxygenase ferredoxin component: RAS12_17395.
